Organism: Lonicera japonica
Source: MapMan bin assignment (PLAZA 5.0)

Genes assigned to this bin (7):
Lj1A1170G26, Lj1A1241T68, Lj2A321T67, Lj4C872T9, Lj4C928T1, Lj6C59G4, Lj6C698G18

MapMan bin: Solute transport > carrier-mediated transport > MFS superfamily > SP family > inositol transporter (INT)
Identifier: 24.2.2.1.3
Parent bin: Solute transport > carrier-mediated transport > MFS superfamily > SP family
